UMP biosynthesis via salvage pathway in Bradyrhizobium niftali

Class: Pyrimidine metabolism. Proteins placed by automatic annotation (unreviewed entries).

Sub-pathway: UMP from uracil
Step 1 of 1: uracil phosphoribosyltransferase (EC 2.4.2.9). Genes: upp (E4K65_31860, A0A4Y9LIV8), upp (E4K65_20330, A0A4Y9LTC6)
  UMP + diphosphate = 5-phospho-alpha-D-ribose 1-diphosphate + uracil [RHEA:13017]
